A KEGG organism pathway
Organism: Polaromonas naphthalenivorans (Prokaryotes > Bacteria > Betaproteobacteria > Polaromonas)
Projected from a reference pathway through KEGG orthologs, so not all of it need apply to this organism.

[Reactions]
- 2-Chloromaleylacetate => 2-Maleylacetate. 2-Chloromaleylacetate + NADH <=> 2-Maleylacetate + NAD+ + Cl- (R05355, EC 1.3.1.32). Catalysed by maleylacetate reductase: Pnap_3908.
- 1,3,4,6-Tetrachloro-1,4-cyclohexadiene => 2,4,5-Trichloro-2,5-cyclohexadiene-1-ol. 1,3,4,6-Tetrachloro-1,4-cyclohexadiene + H2O <=> 2,4,5-Trichloro-2,5-cyclohexadiene-1-ol + Hydrochloric acid (R05369, EC 3.8.1.5). Catalysed by haloalkane dehalogenase: Pnap_1997.
- 2,4,5-Trichloro-2,5-cyclohexadiene-1-ol => 2,5-Dichloro-2,5-cyclohexadiene-1,4-diol. 2,4,5-Trichloro-2,5-cyclohexadiene-1-ol + H2O <=> 2,5-Dichloro-2,5-cyclohexadiene-1,4-diol + Hydrochloric acid (R05370, EC 3.8.1.5). Catalysed by haloalkane dehalogenase: Pnap_1997.
- 2,5-Dichloro-4-oxohex-2-enedioate => 2-Chloro-3-oxoadipate. 2,5-Dichloro-4-oxohex-2-enedioate + 2 NADH + 2 H+ <=> 2-Chloro-3-oxoadipate + Hydrochloric acid + 2 NAD+ (R06848, EC 1.3.1.32). Catalysed by maleylacetate reductase: Pnap_3908.
- Chloroacetic acid => Glycolate. Chloroacetic acid + H2O <=> Glycolate + Hydrochloric acid (R05287, EC 3.8.1.2, 3.8.1.3). Catalysed by 2-haloacid dehalogenase: Pnap_3684; haloacetate dehalogenase: Pnap_1631.
- 3-Chlorocatechol => 3-Chloro-2-hydroxymuconic semialdehyde. 3-Chlorocatechol + Oxygen <=> 3-Chloro-2-hydroxymuconic semialdehyde (R07827, EC 1.13.11.39). Catalysed by biphenyl-2,3-diol 1,2-dioxygenase: Pnap_4146.
- 4-Chlorocatechol => 3-Chloro-cis,cis-muconate. 4-Chlorocatechol + Oxygen <=> 3-Chloro-cis,cis-muconate (R04258, EC 1.13.11.1). Catalysed by catechol 1,2-dioxygenase: Pnap_2116.
- 3-Chloro-cis,cis-muconate => Protoanemonin. 3-Chloro-cis,cis-muconate <=> Protoanemonin + Hydrochloric acid + CO2 (R05390, EC 5.5.1.1). Catalysed by muconate cycloisomerase: Pnap_2119.
- beta-1,2,3,4,5,6-Hexachlorocyclohexane => beta-2,3,4,5,6-Pentachlorocyclohexanol. beta-1,2,3,4,5,6-Hexachlorocyclohexane + H2O <=> beta-2,3,4,5,6-Pentachlorocyclohexanol + Hydrochloric acid (R07669, EC 3.8.1.5). Catalysed by haloalkane dehalogenase: Pnap_1997.
- beta-2,3,4,5,6-Pentachlorocyclohexanol => beta-2,3,5,6-Tetrachloro-1,4-cyclohexanediol. beta-2,3,4,5,6-Pentachlorocyclohexanol + H2O <=> beta-2,3,5,6-Tetrachloro-1,4-cyclohexanediol + Hydrochloric acid (R07670, EC 3.8.1.5). Catalysed by haloalkane dehalogenase: Pnap_1997.
- Tetrachlorocatechol => Tetrachloro-cis,cis-muconate. Tetrachlorocatechol + Oxygen <=> Tetrachloro-cis,cis-muconate (R09134, EC 1.13.11.1). Catalysed by catechol 1,2-dioxygenase: Pnap_2116.
- 2,3,5-Trichloromaleylacetate => 2,4-Dichloro-3-oxoadipate. 2,3,5-Trichloromaleylacetate + 2 NADH + 2 H+ <=> 2,4-Dichloro-3-oxoadipate + 2 NAD+ + Hydrochloric acid (R09137, EC 1.3.1.32). Catalysed by maleylacetate reductase: Pnap_3908.
- 2,3,5-Trichloromaleylacetate => 2,4-Dichloro-3-oxoadipate. 2,3,5-Trichloromaleylacetate + 2 NADPH + 2 H+ <=> 2,4-Dichloro-3-oxoadipate + 2 NADP+ + Hydrochloric acid (R09138, EC 1.3.1.32). Catalysed by maleylacetate reductase: Pnap_3908.

Name of this pathway: Chlorocyclohexane and chlorobenzene degradation - Polaromonas naphthalenivorans
KEGG pathway pna00361
Class: Metabolism > Xenobiotics biodegradation and metabolism
